Glutathione metabolism in Psychrobacter glaciei
Subsystem of Psychrobacter_glaciei_A18_bc62_testmultiplegenomes (TheMEMOLab/SalmonMicrobialGenomeAtlas_SMGA), a genome-scale metabolic model of Psychrobacter glaciei. It holds 6 reactions and 10 genes.
The model file names no subsystems; reactions are grouped by the subsystem or pathway that their identifiers have in BiGG, VMH, KEGG or MetaCyc, so a group may be only a fragment of its pathway.

1. glutathione NADP plus oxidoreductase, EC 1.6.4.2, 1.8.1.7
   NADP+ + 2 Reduced glutathione ⇌ H+ + NADPH + Oxidized glutathione  (cytosol)
   Genes: Psychrobacter_glaciei_A18_bc62__testmultiplegenomes.RAST.CDS.317

2. glutathione hydrogen peroxide oxidoreductase, EC 1.11.1.9
   Hydrogen peroxide + 2 Reduced glutathione → 2 H2O + Oxidized glutathione  (cytosol)
   Genes: Psychrobacter_glaciei_A18_bc62__testmultiplegenomes.RAST.CDS.1753

3. glutathione gamma glutamylaminopeptidase, EC 2.3.2.2, 3.4.19.13
   H2O + Reduced glutathione ⇌ L-Glutamate + Cys Gly  (cytosol)
   Genes: Psychrobacter_glaciei_A18_bc62__testmultiplegenomes.RAST.CDS.1311

4. L cysteinylglycine dipeptidase, EC 3.4.11.1, 3.4.11.2, 3.4.11.23
   H2O + Cys Gly ⇌ Glycine + L-Cysteine  (cytosol)
   Genes: Psychrobacter_glaciei_A18_bc62__testmultiplegenomes.RAST.CDS.2144 or Psychrobacter_glaciei_A18_bc62__testmultiplegenomes.RAST.CDS.1434 or (Psychrobacter_glaciei_A18_bc62__testmultiplegenomes.RAST.CDS.2663 or Psychrobacter_glaciei_A18_bc62__testmultiplegenomes.RAST.CDS.2662 or Psychrobacter_glaciei_A18_bc62__testmultiplegenomes.RAST.CDS.2661)

5. L glutamate L cysteine gamma ligase ADP forming, EC 6.3.2.2
   ATP + L-Glutamate + L-Cysteine → H+ + ADP + Phosphate + Gamma-L-Glutamyl-L-cysteine  (cytosol)
   Genes: Psychrobacter_glaciei_A18_bc62__testmultiplegenomes.RAST.CDS.2676

6. gamma L glutamyl L cysteine glycine ligase ADP forming, EC 6.3.2.3
   ATP + Glycine + Gamma-L-Glutamyl-L-cysteine → H+ + ADP + Phosphate + Reduced glutathione  (cytosol)
   Genes: Psychrobacter_glaciei_A18_bc62__testmultiplegenomes.RAST.CDS.245